A KEGG organism pathway
Organism: Winmispira thermophila DSM 6192 (Prokaryotes > Bacteria > Spirochaetota > Winmispira)
The steps and any description are KEGG's general ones. This genome's genes are matched to them by orthology.

[Interactions and regulation (reference wiring, genes placed by orthology)]
- Orthophosphate is linked to phoR (relation type not given).
- Acetoacetate is linked to STHERM_c03220 [atoS] (relation type not given).
- STHERM_c03220 [atoS] activates STHERM_c03230 [atoC] by phosphorylation.
- Nitrogen is linked to ntrY (relation type not given).
- ntrY activates STHERM_c22000 [ntrX] by phosphorylation.
- STHERM_c22000 [ntrX] induces expression of anfA/STHERM_c10960 [nifA].
- The complex of cheA/STHERM_c01160 [cheA] + STHERM_c01000 [mcp] group (STHERM_c01000 [mcp], STHERM_c01060 [mcp], STHERM_c01130 [mcp], STHERM_c01190 [mcp], STHERM_c02010 [mcp], STHERM_c02210 [mcp], STHERM_c02480 [mcp], STHERM_c02650 [mcp], STHERM_c04110 [mcp], STHERM_c08400 [mcp], STHERM_c11590 [mcp], STHERM_c15370 [mcp], STHERM_c15990 [mcp], STHERM_c20810 [mcp], STHERM_c20950 [mcp], STHERM_c21000 [mcp]) + cheW/STHERM_c01180 [cheW]/STHERM_c08810 [cheW] activates cheY1 group (cheY1, cheY2, STHERM_c01170 [cheY], STHERM_c11540 [cheY], STHERM_c14150 [cheY]) and STHERM_c01220 [cheB]/STHERM_c21880 [cheB] by phosphorylation.
- STHERM_c01220 [cheB]/STHERM_c21880 [cheB] inhibits STHERM_c01000 [mcp] group by demethylation.
- STHERM_c01200 [cheR]/STHERM_c21890 [cheR] activates STHERM_c01000 [mcp] group by methylation.
- STHERM_c08410 [yesM] activates STHERM_c08310 [yesN]/STHERM_c08420 [yesN]/STHERM_c20960 [yesN] by phosphorylation.
- STHERM_c01610 [flgM] inhibits STHERM_c09340 [fliA].

[Genes]
- phoR (STHERM_c05360): phosphate regulon sensor protein PhoR [K07636; EC 2.7.13.3]
- STHERM_c12290: alkaline phosphatase [K01077; EC 3.1.3.1]
- STHERM_c05300: phosphate ABC transporter, phosphate-binding protein [K02040]
- STHERM_c09890: periplasmic serine protease DO [K04771; EC 3.4.21.107]
- STHERM_c10450: trypsin domain/PDZ domain protein [K04771; EC 3.4.21.107]
- STHERM_c17370: putative peptidase [K04771; EC 3.4.21.107]
- STHERM_c21110: hypothetical protein [K04771; EC 3.4.21.107]
- fla (STHERM_c07730): flagellar filament 41 kDa core protein [K02406]
- flaB (STHERM_c07740): flagellar filament 33 kDa core protein, class B [K02406]
- STHERM_c10690: flagellar filament 33 kDa core protein, class B [K02406]
- STHERM_c09340: hypothetical protein [K02405]
- motA (STHERM_c09200): chemotaxis protein MotA [K02556]
- STHERM_c06170: hypothetical protein [K07793]
- STHERM_c06160: hypothetical protein [K07794]
- STHERM_c06150: tricarboxylic transport [K07795]
- dnaA (STHERM_c00010): chromosomal replication initiator protein DnaA [K02313]
- STHERM_c16390: hypothetical protein [K07260; EC 3.4.17.14]
- STHERM_c07650: carbon storage regulator [K03563]
- STHERM_c02830: glutamine synthetase, type 1 [K01915; EC 6.3.1.2]
- ntrY (STHERM_c21990): nitrogen regulation protein NtrY [K13598; EC 2.7.13.3]
- STHERM_c22000: transcriptional regulatory protein [K13599]
- STHERM_c10960: transcriptional regulatory protein [K02584]
- anfA (STHERM_c13210): nitrogen fixation protein AnfA [K02584]
- STHERM_c03220: sensory histidine kinase in two-component regulatory system with AtoC [K07710; EC 2.7.13.3]
- STHERM_c03230: transcriptional regulatory protein [K07714]
- STHERM_c21940: RNA polymerase sigma-54 factor [K03092]
- STHERM_c01200: chemotaxis protein methyltransferase [K00575; EC 2.1.1.80]
- STHERM_c21890: chemotaxis protein methyltransferase [K00575; EC 2.1.1.80]
- STHERM_c01000: hypothetical protein [K03406]
- STHERM_c01060: hypothetical protein [K03406]
- STHERM_c01130: hypothetical protein [K03406]
- STHERM_c01190: hypothetical protein [K03406]
- STHERM_c02010: putative methyl-accepting chemotaxis protein [K03406]
- STHERM_c02210: predicted chemotaxis protein [K03406]
- STHERM_c02480: methyl-accepting chemotaxis protein [K03406]
- STHERM_c02650: putative protein involved in chemotaxis signal transduction [K03406]
- STHERM_c04110: methyl-accepting chemotaxis protein [K03406]
- STHERM_c08400: hypothetical protein [K03406]
- STHERM_c11590: hypothetical protein [K03406]
- STHERM_c15370: hypothetical protein [K03406]
- STHERM_c15990: hypothetical protein [K03406]
- STHERM_c20810: hypothetical protein [K03406]
- STHERM_c20950: hypothetical protein [K03406]
- STHERM_c21000: hypothetical protein [K03406]
- STHERM_c01180: hypothetical protein [K03408]
- STHERM_c08810: purine-binding chemotaxis protein [K03408]
- cheW (STHERM_c17220): chemotaxis protein CheW [K03408]
- STHERM_c01160: hypothetical protein [K03407; EC 2.7.13.3]
- cheA (STHERM_c17230): chemotaxis protein CheA [K03407; EC 2.7.13.3]
- STHERM_c01170: hypothetical protein [K03413]
- cheY1 (STHERM_c03620): chemotaxis protein CheY [K03413]
- STHERM_c11540: transcriptional regulatory protein [K03413]
- STHERM_c14150: hypothetical protein [K03413]
- cheY2 (STHERM_c17200): chemotaxis protein CheY [K03413]
- STHERM_c01220: transcriptional regulatory protein [K03412; EC 3.1.1.61, 3.5.1.44]
- STHERM_c21880: transcriptional regulatory protein [K03412; EC 3.1.1.61, 3.5.1.44]
- STHERM_c04190: transporter [K11688]
- STHERM_c06130: transporter [K11688]
- STHERM_c13510: transporter [K11688]
- STHERM_c20410: transporter [K11688]
- STHERM_c20990: TRAP dicarboxylate transporter, DctP subunit [K11688]
- STHERM_c04200: transporter [K11689]
- STHERM_c13520: hypothetical protein [K11689]
- STHERM_c20980: transporter [K11689]
- STHERM_c04210: transporter [K11690]
- STHERM_c13530: transporter [K11690]
- STHERM_c20970: transporter [K11690]
- STHERM_c20420: transporter [K21393]
- STHERM_c01880: putative transcriptional regulatory protein [K10914]
- STHERM_c07260: transcriptional regulatory protein [K10914]
- STHERM_c08410: two-component sensor histidine kinase [K07718; EC 2.7.13.3]
- STHERM_c08310: hypothetical protein [K07720]
- STHERM_c08420: transcriptional regulatory protein [K07720]
- STHERM_c20960: transcriptional regulatory protein [K07720]
- STHERM_c19360: hypothetical protein [K12340]
- STHERM_c21650: hypothetical protein [K12340]
- STHERM_c15850: polysaccharide biosynthesis protein [K01991]
- STHERM_c07100: endoglucanase [K01179; EC 3.2.1.4]
- STHERM_c14520: endo-1-4-beta glucanase, glycosyl hydrolase family 5 [K01179; EC 3.2.1.4]
- STHERM_c16430: cellodextrinase [K01179; EC 3.2.1.4]
- STHERM_c20620: glycosyl hydrolase family 5 cellulase CBM64 [K01179; EC 3.2.1.4]
- STHERM_c20630: glycoside hydrolase family 9, CBM3, linker, domain X [K01179; EC 3.2.1.4]
- STHERM_c20640: glycoside hydrolase family 9, CBM3, linker, domain X [K01179; EC 3.2.1.4]
- STHERM_c01610: hypothetical protein [K02398]

Name of this pathway: Two-component system - Winmispira thermophila DSM 6192
KEGG pathway sta02020
Class: Environmental Information Processing > Signal transduction

Two-component signal transduction systems enable bacteria to sense, respond, and adapt to changes in their environment or in their intracellular state. Each two-component system consists of a sensor protein-histidine kinase (HK) and a response regulator (RR). In the prototypical two-component pathway, the sensor HK phosphorylates its own conserved His residue in response to a signal(s) in the environment. Subsequently, the phosphoryl group of HK is transferred onto a specific Asp residue on the RR. The activated RR can then effect changes in cellular physiology, often by regulating gene expression. Two-component pathways thus often enable cells to sense and respond to stimuli by inducing changes in transcription.
